Pathway: Ribosome - Bartonella vinsonii subsp. berkhoffii
KEGG pathway bvn03010
Organism: Bartonella vinsonii subsp. berkhoffii (Prokaryotes > Bacteria > Alphaproteobacteria > Bartonella)
Projected from a reference pathway through KEGG orthologs, so not all of it need apply to this organism.
Class: Genetic Information Processing > Translation

Genes
rrnS (BVwin_r003): 16S ribosomal RNA [K01977]
rrnS (BVwin_r006): 16S ribosomal RNA [K01977]
rrnL (BVwin_r002): 23S ribosomal RNA [K01980]
rrnL (BVwin_r005): 23S ribosomal RNA [K01980]
rrnF (BVwin_r001): 5S ribosomal RNA [K01985]
rrnF (BVwin_r004): 5S ribosomal RNA [K01985]
rpsA (BVwin_00850): 30S ribosomal protein S1 [K02945]
rpsB (BVwin_03740): 30S ribosomal protein S2 [K02967]
rpsC (BVwin_09200): 30S ribosomal protein S3 [K02982]
rpsD (BVwin_07040): 30S ribosomal protein S4 [K02986]
rpsE (BVwin_09090): 30S ribosomal protein S5 [K02988]
rpsF (BVwin_04690): 30S ribosomal protein S6 [K02990]
rpsG (BVwin_09300): 30S ribosomal protein S7 [K02992]
rpsH (BVwin_09120): 30S ribosomal protein S8 [K02994]
rpsI (BVwin_06390): 30S ribosomal protein S9 [K02996]
rpsJ (BVwin_09270): 30S ribosomal protein S10 [K02946]
rpsK (BVwin_09030): 30S ribosomal protein S11 [K02948]
rpsL (BVwin_09310): 30S ribosomal protein S12 [K02950]
rpsM (BVwin_09040): 30S ribosomal protein S13 [K02952]
rpsN (BVwin_09130): 30S ribosomal protein S14 [K02954]
rpsO (BVwin_01910): 30S ribosomal protein S15 [K02956]
rpsP (BVwin_14510): 30S ribosomal protein S16 [K02959]
rpsQ (BVwin_09170): 30S ribosomal protein S17 [K02961]
rpsR (BVwin_04680): 30S ribosomal protein S18 [K02963]
rpsS (BVwin_09220): 30S ribosomal protein S19 [K02965]
rpsT (BVwin_01050): 30S ribosomal protein S20 [K02968]
rpsU (BVwin_01200): 30S ribosomal protein S21 [K02970]
rplA (BVwin_05410): 50S ribosomal protein L1 [K02863]
rplB (BVwin_09230): 50S ribosomal protein L2 [K02886]
rplC (BVwin_09260): 50S ribosomal protein L3 [K02906]
rplD (BVwin_09250): 50S ribosomal protein L4 [K02926]
rplE (BVwin_09140): 50S ribosomal protein L5 [K02931]
rplF (BVwin_09110): 50S ribosomal protein L6 [K02933]
rplI (BVwin_04660): 50S ribosomal protein L9 [K02939]
rplJ (BVwin_05420): 50S ribosomal protein L10 [K02864]
rplK (BVwin_05400): 50S ribosomal protein L11 [K02867]
rplL (BVwin_05430): 50S ribosomal protein L7/L12 [K02935]
rplM (BVwin_06400): 50S ribosomal protein L13 [K02871]
rplN (BVwin_09160): 50S ribosomal protein L14 [K02874]
rplO (BVwin_09070): 50S ribosomal protein L15 [K02876]
rplP (BVwin_09190): 50S ribosomal protein L16 [K02878]
rplQ (BVwin_09010): 50S ribosomal protein L17 [K02879]
rplR (BVwin_09100): 50S ribosomal protein L18 [K02881]
rplS (BVwin_14330): 50S ribosomal protein L19 [K02884]
rplT (BVwin_00750): 50S ribosomal protein L20 [K02887]
rplU (BVwin_01250): 50S ribosomal protein L21 [K02888]
rplV (BVwin_09210): 50S ribosomal protein L22 [K02890]
rplW (BVwin_09240): 50S ribosomal protein L23 [K02892]
rplX (BVwin_09150): 50S ribosomal protein L24 [K02895]
rplY (BVwin_10150): 50S ribosomal protein L25/general stress protein Ctc [K02897]
rpmA (BVwin_01260): 50S ribosomal protein L27 [K02899]
rpmB (BVwin_14430): 50S ribosomal protein L28 [K02902]
rpmC (BVwin_09180): 50S ribosomal protein L29 [K02904]
rpmD (BVwin_09080): 50S ribosomal protein L30 [K02907]
rpmE (BVwin_13590): 50S ribosomal protein L31 [K02909]
rpmF (BVwin_13800): 50S ribosomal protein L32 [K02911]
rpmG (BVwin_06800): 50S ribosomal protein L33 [K02913]
rpmI (BVwin_00740): 50S ribosomal protein L35 [K02916]
rpmJ (BVwin_12860): 50S ribosomal protein L36 [K02919]
